EMBL GEMs Agrococcus carbonis DSM 22965: Sulfur metabolism
Organism: Agrococcus carbonis DSM 22965
3 reactions and 2 genes.
The model file names no subsystems; reactions are grouped by the subsystem or pathway that their identifiers have in BiGG, VMH, KEGG or MetaCyc, so a group may be only a fragment of its pathway.

1. MSHAMID
   H2O + Bimane conjugated mycothiol (mtb) → 1D-myo-inositol 2-deoxy-D-glucopyranoside + Acetyl-cystine-bimane  (cytosol)
   Genes: WP_092665825.1

2. Mycothiol synthase (MSHS)
   Acetyl-CoA + Cys-1D-myo-inositol 2-deoxy-D-glucopyranoside → CoA + Mycothiol (reduced)  (cytosol)
   Genes: WP_092666893.1

3. Thiosulfate Reductase (TSULR3e), EC 2.8.1.3
   2 Reduced glutathione + Thiosulfate ⇌ Oxidized glutathione + Hydrogen sulfide + Sulfite  (cytosol)

Genes: WP_092665825.1, WP_092666893.1